Organism: Aneurinibacillus migulanus. Proteins placed by automatic annotation (unreviewed entries).

Sub-pathway: (R)-pantoate from 3-methyl-2-oxobutanoate
Step 1 of 2: 3-methyl-2-oxobutanoate hydroxymethyltransferase (EC 2.1.2.11). Genes: panB (AF333_23560, A0A0D1XXN3)
  (6R)-5,10-methylene-5,6,7,8-tetrahydrofolate + 3-methyl-2-oxobutanoate + H2O = 2-dehydropantoate + (6S)-5,6,7,8-tetrahydrofolate [RHEA:11824]
Step 2 of 2: 2-dehydropantoate 2-reductase (EC 1.1.1.169). Genes: AF333_12395 (A0A0D1VV77)
  (R)-pantoate + NADP(+) = 2-dehydropantoate + NADPH + H(+) [RHEA:16233]

Sub-pathway: beta-alanine from L-aspartate
Step 1 of 1: aspartate 1-decarboxylase (EC 4.1.1.11). Genes: panD (AF333_23550, A0A0D1Y5E4)
  L-aspartate + H(+) = beta-alanine + CO2 [RHEA:19497]

Sub-pathway: (R)-pantothenate from (R)-pantoate and beta-alanine
Step 1 of 1: pantoate--beta-alanine ligase (AMP-forming) (EC 6.3.2.1). Genes: panC (AF333_23555, A0A0D1XBS9)
  (R)-pantoate + beta-alanine + ATP = (R)-pantothenate + AMP + diphosphate + H(+) [RHEA:10912]

Pathway: (R)-pantothenate biosynthesis (cofactor biosynthesis) in Aneurinibacillus migulanus.
